Trans-zeatin biosynthesis

Organism: Oryza officinalis
Source: Plant Reactome R-OOF-1119413; GO: trans-zeatin biosynthetic process (GO:0033466)

Inferred computationally, by protein orthology, from the curated rice pathway; names of forms and residue numbers follow that pathway's proteins.

Parent pathway: Hormone signaling, transport, and metabolism; Regulation of leaf development

Steps (the source gives no order):

Step 1. isopentenyladenosine-5'-monophosphate+H2O->isopentenyladenine+D-ribose-5-phosphate
Reaction: isopentenyladenosine-5'-monophosphate + H2O -> isopentenyladenine + R5P
Takes place in: cytosol
Enzyme or catalyst: Homologues of Putative cytochrome P450 monooxygenase CYP72A5
Where:
  isopentenyladenosine-5'-monophosphate = N(6)-(dimethylallyl)adenosine 5'-monophosphate
  isopentenyladenine = N(6)-dimethylallyladenine
  R5P = D-ribofuranose 5-phosphate(2-)
  Homologues of Putative cytochrome P450 monooxygenase CYP72A5 = any of OfLcomp32113_c0_seq1, OfLcomp29691_c0_seq1, OfLcomp19831_c0_seq1

Step 2. trans-zeatin riboside monophosphate->trans-zeatin+D-ribose-5-phosphate
Reaction: trans-zeatin riboside monophosphate -> trans-zeatin + R5P
Takes place in: cytosol
Enzyme or catalyst: Homologues of Putative cytochrome P450 monooxygenase CYP72A5
Where:
  trans-zeatin riboside monophosphate = 9-ribosyl-trans-zeatin 5'-monophosphate

Genes (3): OfLcomp19831_c0_seq1, OfLcomp29691_c0_seq1, OfLcomp32113_c0_seq1